Organism: Pyrenophora teres f. teres 0-1. Proteins placed by automatic annotation (unreviewed entries).

Member: 2-methoxy-6-polyprenyl-1,4-benzoquinol methylase (EC 2.1.1.201). Genes: COQ5 (PTT_01850, E3RD99)
  a 2-methoxy-6-(all-trans-polyprenyl)benzene-1,4-diol + S-adenosyl-L-methionine = a 5-methoxy-2-methyl-3-(all-trans-polyprenyl)benzene-1,4-diol + S-adenosyl-L-homocysteine + H(+) [RHEA:28286]
Member: 4-hydroxybenzoate polyprenyltransferase (EC 2.5.1.39). Genes: PTT_14790 (E3RYW7)
  an all-trans-polyprenyl diphosphate + 4-hydroxybenzoate = a 4-hydroxy-3-(all-trans-polyprenyl)benzoate + diphosphate [RHEA:44504]
Member: 3-demethoxyubiquinol 3-hydroxylase (EC 1.14.99.60). Genes: COQ7 (PTT_06766, E3RG68)
  a 5-methoxy-2-methyl-3-(all-trans-polyprenyl)benzene-1,4-diol + AH2 + O2 = a 3-demethylubiquinol + A + H2O [RHEA:50908]
Member: 4-hydroxy-3-methoxy-5-polyprenylbenzoate decarboxylase (EC 4.1.1.130). Genes: COQ4 (PTT_09526, E3RM76)
  a 4-hydroxy-3-methoxy-5-(all-trans-polyprenyl)benzoate + H(+) = a 2-methoxy-6-(all-trans-polyprenyl)phenol + CO2 [RHEA:81179]
Member: 2-methoxy-6-polyprenylphenol 4-hydroxylase (EC 1.14.15.46); 4-hydroxy-3-polyprenylbenzoate 5-hydroxylase (EC 1.14.15.45). Genes: COQ6 (PTT_09914, E3RMZ8)
  a 2-methoxy-6-(all-trans-polyprenyl)phenol + 2 reduced [2Fe-2S]-[ferredoxin] + O2 + 2 H(+) = a 2-methoxy-6-(all-trans-polyprenyl)benzene-1,4-diol + 2 oxidized [2Fe-2S]-[ferredoxin] + H2O [RHEA:81183]
  a 4-hydroxy-3-(all-trans-polyprenyl)benzoate + 2 reduced [2Fe-2S]-[ferredoxin] + O2 + 2 H(+) = a 3,4-dihydroxy-5-(all-trans-polyprenyl)benzoate + 2 oxidized [2Fe-2S]-[ferredoxin] + H2O [RHEA:81195]
Other members. Genes: PTT_14687 (E3RYP6)

Pathway: ubiquinone biosynthesis (cofactor biosynthesis) in Pyrenophora teres f. teres 0-1.
